Pathway: Mycolic acid biosynthesis - Klebsiella ornithinolytica S12
KEGG pathway ron00074
Organism: Klebsiella ornithinolytica S12 (Prokaryotes > Bacteria > Enterobacteria > Klebsiella)
The steps and any description are KEGG's general ones. This genome's genes are matched to them by orthology.
Class: Metabolism > Lipid metabolism

Mycolic acids are alpha-alkyl, beta-hydroxy long-chain fatty acids, which are essential components of the cell walls of mycobacteria and related bacteria such as Nocardia and Rhodococcus. The structures of mycolic acids are composed of a meromycolic chain and an alpha-branch. Functional groups and carbon chain lengths vary depending on the genus, species and strain levels of bacteria. Corynebacteria also synthesize mycolic acids, called corynomycolic acids, which are shorter and less modified than mycobacterial mycolic acids. In mycobacteria, the biosynthetic pathway starts with de novo synthesis and elongation of fatty acids by FAS I and FAS II, respectively. FAS II products undergo further elongation, desaturation and modification to produce meromycolic acids, while carboxylation of very-long-chain acyl-CoA further elongated by FAS I yields carboxyacyl-CoA (alpha-branch). Mycolic beta-ketoester formed by condensation of the activated meromycolic chain and the carboxylated acyl chain, upon reduction, leads to the mature mycolate, TMM (trehalose monomycolate). Mycolyltransferase (Ag85) then catalyzes the transfer of a mycolate from TMM to the cell wall arabinogalactan and to other TMMs to form mAGP and TDM (trehalose dimycolate), respectively.

## Reactions
Malonyl-CoA + Acyl-carrier protein => Malonyl-[acyl-carrier protein]. Malonyl-CoA + Acyl-carrier protein <=> CoA + Malonyl-[acyl-carrier protein] (R01626, EC 2.3.1.39). Catalysed by [acyl-carrier-protein] S-malonyltransferase: TE10_11345.
Apo-[acyl-carrier protein] => Acyl-carrier protein. CoA + Apo-[acyl-carrier protein] <=> Adenosine 3',5'-bisphosphate + Acyl-carrier protein (R01625, EC 2.7.8.7). Catalysed by holo-[acyl-carrier protein] synthase: acpS (TE10_21295); enterobactin synthetase component D / holo-[acyl-carrier protein] synthase: TE10_08830.

## Other genes on the map
TE10_00775: acyl carrier protein [K02078]
TE10_00780: acyl carrier protein [K02078]
TE10_11355: acyl carrier protein [K02078]
